NAD(+) biosynthesis in Porcincola intestinalis

Class: Cofactor biosynthesis. Proteins placed by automatic annotation (unreviewed entries).

Sub-pathway: nicotinate D-ribonucleotide from nicotinate
Step 1 of 1: nicotinate phosphoribosyltransferase (EC 6.3.4.21). Genes: FYJ35_07645 (A0A6L5X605)
  5-phospho-alpha-D-ribose 1-diphosphate + nicotinate + ATP + H2O = nicotinate beta-D-ribonucleotide + ADP + phosphate + diphosphate [RHEA:36163]

Sub-pathway: deamido-NAD(+) from nicotinate D-ribonucleotide
Step 1 of 1: nicotinate-nucleotide adenylyltransferase (EC 2.7.7.18). Genes: nadD (FYJ35_07055, A0A6L5X5Z3)
  nicotinate beta-D-ribonucleotide + ATP + H(+) = deamido-NAD(+) + diphosphate [RHEA:22860]

Sub-pathway: NAD(+) from deamido-NAD(+) (L-Gln route)
Step 1 of 1: NAD(+) synthase (glutamine-hydrolyzing) (EC 6.3.5.1). Genes: nadE (FYJ35_11470, A0A6L5X8A1)
  deamido-NAD(+) + L-glutamine + ATP + H2O = L-glutamate + AMP + diphosphate + NAD(+) + H(+) [RHEA:24384]
